A KEGG organism pathway
Organism: Prevotella fusca (Prokaryotes > Bacteria > Bacteroidota > Prevotella)
Derived from the reference map by orthology, which does not show that the pathway is active here.

## Reactions
- Propanoyl-CoA <=> Propionyladenylate. Propionyladenylate + CoA <=> AMP + Propanoyl-CoA (R00926, EC 6.2.1.1). Catalysed by acetyl-CoA synthetase: ADJ77_00315.
- Propionyladenylate <=> Propanoate. ATP + Propanoate <=> Diphosphate + Propionyladenylate (R01354, EC 6.2.1.1). Catalysed by acetyl-CoA synthetase: ADJ77_00315.
- Propanoyl phosphate <=> Propanoyl-CoA. Propanoyl-CoA + Orthophosphate <=> Propanoyl phosphate + CoA (R00921, EC 2.3.1.8). Catalysed by phosphate acetyltransferase: ADJ77_00245.
- 2-Oxobutanoate <=> Propanoyl-CoA. 2-Oxobutanoate + CoA <=> Propanoyl-CoA + Formate (R06987, EC 2.3.1.54). Catalysed by formate C-acetyltransferase: ADJ77_13040.
- Enzyme N6-(dihydrolipoyl)lysine => Enzyme N6-(lipoyl)lysine. Enzyme N6-(dihydrolipoyl)lysine + NAD+ <=> Enzyme N6-(lipoyl)lysine + NADH + H+ (R07618, EC 1.8.1.4). Catalysed by dihydrolipoyl dehydrogenase: ADJ77_08390.
- Propanoate <=> Propanoyl phosphate. ATP + Propanoate <=> ADP + Propanoyl phosphate (R01353, EC 2.7.2.1). Catalysed by acetate kinase: ADJ77_00240.
- Succinate <=> Succinyl-CoA. ATP + Succinate + CoA <=> ADP + Orthophosphate + Succinyl-CoA (R00405, EC 6.2.1.5). Catalysed by succinyl-CoA synthetase alpha subunit: ADJ77_03245; succinyl-CoA synthetase beta subunit: sucC (ADJ77_03240).

Name of this pathway: Propanoate metabolism - Prevotella fusca
KEGG pathway pfus00640
Class: Metabolism > Carbohydrate metabolism
